# Enzyme classification > EC_1 oxidoreductases > EC_1.3 oxidoreductase acting on CH-CH group of donor

Organism: Lonicera japonica
Source: MapMan bin assignment (PLAZA 5.0)

Genes assigned to this bin (60):
- Lj3C950G12
- Lj6A426G15
- Lj4A460T56
- Lj9A374T109
- Lj8A324T107
- Lj9A374T105
- Lju470A11T85
- Lj4C808T8
- Lj7A287G20
- Lj1A970G57
- Lj6A395T7
- Lj6A376T8
- Lju2073A0G58
- Lj4A458T47
- Lj5C270T6
- Lj9A374G109
- Lj1A1211G82
- Lj4C459G1
- Lj9C374T11
- Lj7C162G4
- Lj7A287G18
- Lju41C50G12
- Lj4C37T8
- Lju470A11T83
- Lj4A808T37
- Lj5A270G65
- Lj6A426T13
- Lj5C195G18
- Lju912A4T6
- Lj5A208G42
- Lju470C11T1
- Lju2073C0T11
- Lj7A629T70
- Lj4A458T46
- Lj4A460G56
- Lju470A11T86
- Lj4A458T45
- Lj6C109G1
- Lj2C455T7
- Lj6A110T15
- Lj1A836G33
- Lj7A288G33
- Lj8A423T30
- Lj8C45T15
- Lj1C977T5
- Lju470A11T80
- Lj8C424T4
- Lj4A459G6
- Lj7C163T8
- Lj8A126G68
- Lj2A38G21
- Lj8A324G107
- Lj6A394T9
- Lj6C426T0
- Lj6A109G23
- Lju470A11T84
- Lj2A38G22
- Lj7A134T20
- Lj5P195T59
- Lj7A287G19

Identifier: 50.1.3
Parent bin: Enzyme classification > EC_1 oxidoreductases
